beta-Lactam resistance - Sulfuriroseicoccus oceanibius
KEGG pathway soa01501
Organism: Sulfuriroseicoccus oceanibius (Prokaryotes > Bacteria > Verrucomicrobiota > Sulfuriroseicoccus)
Derived from the reference map by orthology, which does not show that the pathway is active here.
Class: Human Diseases > Drug resistance: antimicrobial

The beta-lactam antibiotics are the most widely used group of antibiotics, which exert their effect by interfering with the structural crosslinking of peptidoglycans in bacterial cell walls. Over the past decades, a rapid increase in the number of beta-lactam-resistant clinical isolates is observed. Bacterial resistance to beta-lactam antibiotics can be achieved by any of the following strategies: producing inactivating enzymes called beta-lactamases, altering the beta-lactam targets of penicillin-binding proteins (PBPs), reducing transport of beta-lactams into the periplasmic space via changes in porins, and using the mechanisms for exclusion of beta-lactams by way of efflux pumps. Resistance may result from intrinsic properties of organisms, through gene mutations, and through plasmid- and transposon-specified genes.

Interactions and regulation (reference wiring, genes placed by orthology):
* blaOXA inhibits beta-Lactam antibiotics.
* beta-Lactam antibiotics inhibits G3M56_001480 [mrcA]/G3M56_013510 [mrcA], G3M56_007495 [mrdA]/G3M56_009045 [mrdA], G3M56_012570 [ftsI] and the complex of G3M56_001720 [acrB] + G3M56_009375 [tolC] group (G3M56_009375 [tolC], G3M56_011485 [tolC], G3M56_006200 [oprM], G3M56_008355 [oprM]).
* beta-Lactam antibiotics indirectly activates G3M56_012845 [oppA] group (G3M56_012845 [oppA], G3M56_012850 [oppB], G3M56_012855 [oppC], G3M56_012860 [oppD]).
* beta-Lactam antibiotics activates G3M56_002640 [blaR1].
* G3M56_002640 [blaR1] inhibits G3M56_002635 [blaI].
* G3M56_012845 [oppA] group indirectly activates G3M56_010340 [nagZ].
* G3M56_010340 [nagZ] indirectly inhibits G3M56_002635 [blaI].

Genes:
* G3M56_010340: glycoside hydrolase family 3 protein [K01207; EC 3.2.1.52]
* G3M56_012845: peptide ABC transporter substrate-binding protein [K15580]
* G3M56_012850: ABC transporter permease [K15581]
* G3M56_012855: ABC transporter permease [K15582]
* G3M56_012860: ABC transporter ATP-binding protein [K15583]
* G3M56_002640: hypothetical protein [K02172]
* G3M56_002635: BlaI/MecI/CopY family transcriptional regulator [K02171]
* G3M56_001720: multidrug efflux RND transporter permease subunit [K18138]
* G3M56_006200: efflux transporter outer membrane subunit [K18139]
* G3M56_008355: efflux transporter outer membrane subunit [K18139]
* G3M56_009375: TolC family protein [K12340]
* G3M56_011485: TolC family protein [K12340]
* G3M56_001480: transglycosylase domain-containing protein [K05366; EC 2.4.99.28, 3.4.16.4]
* G3M56_013510: transglycosylase domain-containing protein [K05366; EC 2.4.99.28, 3.4.16.4]
* G3M56_007495: hypothetical protein [K05515; EC 3.4.16.4]
* G3M56_009045: hypothetical protein [K05515; EC 3.4.16.4]
* G3M56_012570: penicillin-binding protein 2 [K03587; EC 3.4.16.4]
* blaOXA (G3M56_013465): class D beta-lactamase [K17838; EC 3.5.2.6]
